5-phospho-alpha-D-ribose 1-diphosphate biosynthesis in Cupriavidus agavae

Class: Metabolic intermediate biosynthesis. Proteins placed by automatic annotation (unreviewed entries).

Sub-pathway: 5-phospho-alpha-D-ribose 1-diphosphate from D-ribose 5-phosphate (route I)
Step 1 of 1: ribose-phosphate diphosphokinase (EC 2.7.6.1). Genes: prs (EV147_3230, A0A4Q7RZM0)
  D-ribose 5-phosphate + ATP = 5-phospho-alpha-D-ribose 1-diphosphate + AMP + H(+) [RHEA:15609]

Sub-pathway: 5-phospho-alpha-D-ribose 1-diphosphate from D-ribose 5-phosphate (route II)
Step 3 of 3: ribose 1,5-bisphosphate phosphokinase (EC 2.7.4.23). Genes: phnN (EV147_1854, A0A4Q7SAP8)
  alpha-D-ribose 1,5-bisphosphate + ATP = 5-phospho-alpha-D-ribose 1-diphosphate + ADP [RHEA:20109]
